Slc7a5
Organism: Mus musculus (translated from human by orthology)
Modification: phosphorylation
Evidence: text mining, prediction, high-throughput screens or automatic expansion of pathway diagrams; not curated as such by hand; the effect may be indirect
Protein name: Large neutral amino acids transporter small subunit 1

Proteins and sites reported downstream:
1. Ptk2: Tyr397 [Sparser; PMID 26172215]; Tyr428 [Sparser; PMID 26172215]